Proline degradation in Ruania alkalisoli RN3S43

Genome GCF_014960965.1 (Actinomycetota); 2 of 2 orthologous groups present.

- AdhE, Succinate-semialdehyde dehydrogenase (COG1012; EC 1.2.1.16): IM660_RS04910 (WP_193498287.1, 497 aa), IM660_RS04945 (WP_193498293.1, 522 aa), IM660_RS05590 (WP_193498401.1, 299 aa), IM660_RS05595 (WP_193498402.1, 481 aa), IM660_RS06000 (WP_193498472.1, 1163 aa), IM660_RS06305 (WP_193498521.1, 497 aa), IM660_RS07350 (WP_193498696.1, 503 aa), IM660_RS14270 (WP_193496469.1, 482 aa), IM660_RS14405 (WP_193496513.1, 507 aa), IM660_RS15820 (WP_193496771.1, 497 aa), IM660_RS17765 (WP_193497094.1, 504 aa), IM660_RS18810 (WP_246465035.1, 1152 aa)
  (1) succinate semialdehyde + NADP(+) + H2O = succinate + NADPH + 2 H(+). (2) succinate semialdehyde + NAD(+) + H2O = succinate + NADH + 2 H(+)
- PutA, Proline dehydrogenase (COG0506; EC 1.5.5.2): IM660_RS06000 (WP_193498472.1, 1163 aa), IM660_RS18810 (WP_246465035.1, 1152 aa)
  L-proline + a quinone = (S)-1-pyrroline-5-carboxylate + a quinol + H(+)
